Organism: Gossypium darwinii. Proteins placed by automatic annotation (unreviewed entries).

Other members. Genes: ES288_D09G253700v1 (A0A5D2BE19), ES288_D02G164100v1 (A0A5D2DDS4), ES288_A09G252600v1 (A0A5D2FEV2), ES288_A03G134100v1 (A0A5D2H3N7)

Pathway: protein neddylation (protein modification) in Gossypium darwinii.
